Organism: Duganella sacchari. Proteins placed by automatic annotation (unreviewed entries).

Sub-pathway: D-ribose 5-phosphate from D-ribulose 5-phosphate (non-oxidative stage)
Step 1 of 1: ribose-5-phosphate isomerase (EC 5.3.1.6). Genes: rpiA (SAMN05192549_101659, A0A1M7J125)
  aldehydo-D-ribose 5-phosphate = D-ribulose 5-phosphate [RHEA:14657]

Sub-pathway: D-glyceraldehyde 3-phosphate and beta-D-fructose 6-phosphate from D-ribose 5-phosphate and D-xylulose 5-phosphate (non-oxidative stage)
Step 2 of 3: transaldolase (EC 2.2.1.2). Genes: tal (SAMN05192549_101679, A0A1M7J312), tal (SAMN05192549_105293, A0A1M7PQE5)
  D-sedoheptulose 7-phosphate + D-glyceraldehyde 3-phosphate = D-erythrose 4-phosphate + beta-D-fructose 6-phosphate [RHEA:17053]

Sub-pathway: D-ribulose 5-phosphate from D-glucose 6-phosphate (oxidative stage)
Step 1 of 3: glucose-6-phosphate dehydrogenase (NADP(+)) (EC 1.1.1.49); glucose-6-phosphate dehydrogenase [NAD(P)(+)] (EC 1.1.1.363). Genes: zwf (SAMN05192549_101673, A0A1M7J4C3)
  D-glucose 6-phosphate + NADP(+) = 6-phospho-D-glucono-1,5-lactone + NADPH + H(+) [RHEA:15841]

Pathway: pentose phosphate pathway (carbohydrate degradation) in Duganella sacchari.
